L-valine biosynthesis in Sulfitobacter alexandrii

Class: Amino-acid biosynthesis. Proteins placed by automatic annotation (unreviewed entries).

Sub-pathway: L-valine from pyruvate
Step 1 of 4: acetolactate synthase (EC 2.2.1.6). Genes: BOO69_09775 (A0A1J0WH76), BOO69_09780 (A0A1J0WHM3)
  2 pyruvate + H(+) = (2S)-2-acetolactate + CO2 [RHEA:25249]
Step 2 of 4: ketol-acid reductoisomerase (NADP(+)) (EC 1.1.1.86); ketol-acid reductoisomerase [NAD(P)(+)] (EC 1.1.1.383). Genes: ilvC (BOO69_06020, A0A1J0WFR2)
  (2R)-2,3-dihydroxy-3-methylbutanoate + NADP(+) = (2S)-2-acetolactate + NADPH + H(+) [RHEA:22068]
  (2R,3R)-2,3-dihydroxy-3-methylpentanoate + NADP(+) = (S)-2-ethyl-2-hydroxy-3-oxobutanoate + NADPH + H(+) [RHEA:13493]
Step 3 of 4: dihydroxy-acid dehydratase (EC 4.2.1.9). Genes: ilvD (BOO69_16980, A0A1J0WKN5)
  (2R,3R)-2,3-dihydroxy-3-methylpentanoate = (S)-3-methyl-2-oxopentanoate + H2O [RHEA:27694]
  (2R)-2,3-dihydroxy-3-methylbutanoate = 3-methyl-2-oxobutanoate + H2O [RHEA:24809]
Step 4 of 4: branched-chain-amino-acid transaminase (EC 2.6.1.42). Genes: ilvE (BOO69_00510, A0A1J0WCL8)
  L-isoleucine + 2-oxoglutarate = (S)-3-methyl-2-oxopentanoate + L-glutamate [RHEA:24801]
  L-leucine + 2-oxoglutarate = 4-methyl-2-oxopentanoate + L-glutamate [RHEA:18321]
  L-valine + 2-oxoglutarate = 3-methyl-2-oxobutanoate + L-glutamate [RHEA:24813]
